A KEGG organism pathway
Organism: Nocardioides panacis (Prokaryotes > Bacteria > Actinomycetota > Nocardioides)
Derived from the reference map by orthology, which does not show that the pathway is active here.

[Reactions]
Phthalate => cis-4,5-Dihydroxycyclohexa-1(6),2-diene-1,2-dicarboxylate. Phthalate + Oxygen + NADH + H+ <=> cis-4,5-Dihydroxycyclohexa-1(6),2-diene-1,2-dicarboxylate + NAD+ (R03630, EC 1.14.12.7). Catalysed by phthalate 4,5-dioxygenase: KRR39_10780.
4,5-Dihydroxyphthalate => 3,4-Dihydroxybenzoate. 4,5-Dihydroxyphthalate <=> 3,4-Dihydroxybenzoate + CO2 (R01635, EC 4.1.1.55). Catalysed by 4,5-dihydroxyphthalate decarboxylase: KRR39_10735.
3,4-Dihydroxyphthalate => 3,4-Dihydroxybenzoate. 3,4-Dihydroxyphthalate <=> 3,4-Dihydroxybenzoate + CO2 (R01634, EC 4.1.1.69). Catalysed by 3,4-dihydroxyphthalate decarboxylase: KRR39_10670.
3,4-Dihydroxybenzoate => 3-Carboxy-cis,cis-muconate. 3,4-Dihydroxybenzoate + Oxygen <=> 3-Carboxy-cis,cis-muconate (R01631, EC 1.13.11.3). Catalysed by protocatechuate 3,4-dioxygenase, alpha subunit: pcaG (KRR39_02435); protocatechuate 3,4-dioxygenase, beta subunit: pcaH (KRR39_02430).
4-Hydroxyphthalate => 3-Hydroxybenzoate. 4-Hydroxyphthalate <=> 3-Hydroxybenzoate + CO2 (R05375, EC 4.1.1.55). Catalysed by 4,5-dihydroxyphthalate decarboxylase: KRR39_10735.

Name of this pathway: Polycyclic aromatic hydrocarbon degradation - Nocardioides panacis
KEGG pathway nps00624
Class: Metabolism > Xenobiotics biodegradation and metabolism
